Pathway: Arginine and proline metabolism - Paraburkholderia tropica
KEGG pathway ptro00330
Organism: Paraburkholderia tropica (Prokaryotes > Bacteria > Betaproteobacteria > Paraburkholderia)
Derived from the reference map by orthology, which does not show that the pathway is active here.
Class: Metabolism > Amino acid metabolism

[Arginine succinyltransferase pathway, arginine => glutamate (module M00879, complete in this genome)]
1) L-Arginine => N2-Succinyl-L-arginine. Succinyl-CoA + L-Arginine <=> CoA + N2-Succinyl-L-arginine (R00832, EC 2.3.1.109). Catalysed by arginine N-succinyltransferase: astA (G5S35_09015), aruF (G5S35_09020), astA (G5S35_29640).
2) N2-Succinyl-L-arginine => N2-Succinyl-L-ornithine. N2-Succinyl-L-arginine + 2 H2O <=> N2-Succinyl-L-ornithine + CO2 + 2 Ammonia (R04189, EC 3.5.3.23). Catalysed by succinylarginine dihydrolase: astB (G5S35_09005).
3) N2-Succinyl-L-ornithine => N-Succinyl-L-glutamate 5-semialdehyde. N2-Succinyl-L-ornithine + 2-Oxoglutarate <=> N-Succinyl-L-glutamate 5-semialdehyde + L-Glutamate (R04217, EC 2.6.1.81). Catalysed by succinylornithine aminotransferase: G5S35_09025.
4) N-Succinyl-L-glutamate 5-semialdehyde => N-Succinyl-L-glutamate. N-Succinyl-L-glutamate 5-semialdehyde + NAD+ + H2O <=> N-Succinyl-L-glutamate + NADH + H+ (R05049, EC 1.2.1.71). Catalysed by succinylglutamic semialdehyde dehydrogenase: astD (G5S35_09010).
5) N-Succinyl-L-glutamate => L-Glutamate. N-Succinyl-L-glutamate + H2O <=> L-Glutamate + Succinate (R00411, EC 3.5.1.96). Catalysed by succinylglutamate desuccinylase: astE (G5S35_09000).

[Proline biosynthesis, glutamate => proline (module M00015, complete in this genome)]
1) L-Glutamate => L-Glutamyl 5-phosphate. ATP + L-Glutamate <=> ADP + L-Glutamyl 5-phosphate (R00239, EC 2.7.2.11). Catalysed by glutamate 5-kinase: G5S35_12490.
2) L-Glutamyl 5-phosphate => L-Glutamate 5-semialdehyde. L-Glutamate 5-semialdehyde + Orthophosphate + NADP+ <=> L-Glutamyl 5-phosphate + NADPH + H+ (R03313, EC 1.2.1.41). Catalysed by glutamate-5-semialdehyde dehydrogenase: G5S35_01895.
3) L-Glutamate 5-semialdehyde <=> (S)-1-Pyrroline-5-carboxylate. L-Glutamate 5-semialdehyde <=> (S)-1-Pyrroline-5-carboxylate + H2O (R03314). Non-enzymatic.
4) (S)-1-Pyrroline-5-carboxylate <=> L-Proline. L-Proline + NADP+ <=> (S)-1-Pyrroline-5-carboxylate + NADPH + H+ (R01251, EC 1.5.1.2). Catalysed by pyrroline-5-carboxylate reductase: G5S35_02245.

[Proline degradation, proline => glutamate (module M00970, complete in this genome)]
1) L-Proline => (S)-1-Pyrroline-5-carboxylate. L-Proline + Quinone <=> (S)-1-Pyrroline-5-carboxylate + Hydroquinone (R01253, EC 1.5.5.2). Catalysed by proline dehydrogenase: G5S35_25155; RHH-type transcriptional regulator, proline utilization regulon repressor / proline dehydrogenase / delta 1-pyrroline-5-carboxylate dehydrogenase: putA (G5S35_14370).
2) (S)-1-Pyrroline-5-carboxylate <=> L-Glutamate 5-semialdehyde. L-Glutamate 5-semialdehyde <=> (S)-1-Pyrroline-5-carboxylate + H2O (R03314). Non-enzymatic.
3) L-Glutamate 5-semialdehyde => L-Glutamate. L-Glutamate 5-semialdehyde + NADP+ + H2O <=> L-Glutamate + NADPH + H+ (R13148, EC 1.2.1.88). Catalysed by RHH-type transcriptional regulator, proline utilization regulon repressor / proline dehydrogenase / delta 1-pyrroline-5-carboxylate dehydrogenase: putA.

[Polyamine biosynthesis, arginine => agmatine => putrescine => spermidine (module M00133, partly present)]
1) L-Arginine => Agmatine. L-Arginine <=> Agmatine + CO2 (R00566, EC 4.1.1.19). Catalysed by arginine decarboxylase: G5S35_03625, G5S35_20510.
2) Agmatine => Putrescine. Agmatine + H2O <=> Putrescine + Urea (R01157, EC 3.5.3.11). Catalysed by agmatinase: speB (G5S35_20540).
3) New starting compound: S-Adenosyl-L-methionine => S-Adenosylmethioninamine. Reaction R00178. No gene is listed for this step.
4) S-Adenosylmethioninamine + Putrescine => Spermidine. S-Adenosylmethioninamine + Putrescine <=> 5'-Methylthioadenosine + Spermidine (R01920, EC 2.5.1.16). Catalysed by spermidine synthase: speE (G5S35_01840).

[GABA biosynthesis, prokaryotes, putrescine => GABA (module M00136, partly present)]
1) Putrescine => gamma-L-Glutamylputrescine. Reaction R07414. No gene is listed for this step.
2) gamma-L-Glutamylputrescine => gamma-Glutamyl-gamma-aminobutyraldehyde. gamma-L-Glutamylputrescine + H2O + Oxygen <=> gamma-Glutamyl-gamma-aminobutyraldehyde + Ammonia + Hydrogen peroxide (R07415, EC 1.4.3.-). Catalysed by gamma-glutamylputrescine oxidase: G5S35_20600, G5S35_29085, G5S35_36295.
3) gamma-Glutamyl-gamma-aminobutyraldehyde => 4-(L-gamma-Glutamylamino)butanoate. gamma-Glutamyl-gamma-aminobutyraldehyde + NAD+ + H2O <=> 4-(L-gamma-Glutamylamino)butanoate + NADH + H+ (R07417, EC 1.2.1.99). Catalysed by 4-(gamma-glutamylamino)butanal dehydrogenase: G5S35_20545, G5S35_27470, G5S35_28910. Alternatively: gamma-Glutamyl-gamma-aminobutyraldehyde + NADP+ + H2O <=> 4-(L-gamma-Glutamylamino)butanoate + NADPH + H+ (R07418, EC 1.2.1.99). Catalysed by 4-(gamma-glutamylamino)butanal dehydrogenase: G5S35_20545, G5S35_27470, G5S35_28910.
4) 4-(L-gamma-Glutamylamino)butanoate => 4-Aminobutanoate. Reaction R07419. No gene is listed for this step.

[Further reactions]
* N4-Acetylaminobutanal => 4-Acetamidobutanoate. N4-Acetylaminobutanal + NAD+ + H2O <=> 4-Acetamidobutanoate + NADH + H+ (R05050, EC 1.2.1.3). Catalysed by aldehyde dehydrogenase (NAD+): G5S35_03695, G5S35_06780, G5S35_24120, G5S35_26025, G5S35_27620, G5S35_28165, G5S35_29100, G5S35_37615.
* (S)-1-Pyrroline-5-carboxylate <=> L-Proline. L-Proline + NAD+ <=> (S)-1-Pyrroline-5-carboxylate + NADH + H+ (R01248, EC 1.5.1.2). Catalysed by pyrroline-5-carboxylate reductase: G5S35_02245.
* 4-Guanidinobutanamide => 4-Guanidinobutanoate. 4-Guanidinobutanamide + H2O <=> 4-Guanidinobutanoate + Ammonia (R03180, EC 3.5.1.4). Catalysed by amidase: G5S35_00515, G5S35_21865, G5S35_26600, G5S35_26640, G5S35_36660, G5S35_37910.
* 4-Guanidinobutanoate <=> 4-Aminobutanoate. 4-Guanidinobutanoate + H2O <=> 4-Aminobutanoate + Urea (R01990, EC 3.5.3.7). Catalysed by guanidinobutyrase: speB (G5S35_27735), speB (G5S35_36790).
* Octopine => L-Arginine. Octopine + H2O + Acceptor <=> L-Arginine + Pyruvate + Reduced acceptor (R12707). Catalysed by octopine oxidase subunit A: G5S35_29665; octopine oxidase subunit B: G5S35_29675.
* L-Arginine => 5-Guanidino-2-oxopentanoate. L-Arginine + Pyruvate <=> 5-Guanidino-2-oxopentanoate + L-Alanine (R08197, EC 2.6.1.84). Catalysed by arginine:pyruvate transaminase: G5S35_19210.
* 4-Aminobutyraldehyde => 4-Aminobutanoate. 4-Aminobutyraldehyde + NADP+ + H2O <=> 4-Aminobutanoate + NADPH + H+ (R01986, EC 1.2.1.3). Catalysed by aldehyde dehydrogenase (NAD+): G5S35_03695, G5S35_06780, G5S35_24120, G5S35_26025, G5S35_27620, G5S35_28165, G5S35_29100, G5S35_37615.
* 4-Aminobutyraldehyde => 4-Aminobutanoate. 4-Aminobutyraldehyde + NAD+ + H2O <=> 4-Aminobutanoate + NADH + H+ (R02549, EC 1.2.1.19, 1.2.1.3). Catalysed by aldehyde dehydrogenase (NAD+): G5S35_03695, G5S35_06780, G5S35_24120, G5S35_26025, G5S35_27620, G5S35_28165, G5S35_29100, G5S35_37615; aminobutyraldehyde dehydrogenase: G5S35_26745.
* Putrescine => 4-Aminobutyraldehyde. Putrescine + Pyruvate <=> 4-Aminobutyraldehyde + L-Alanine (R08714, EC 2.6.1.113). Catalysed by putrescine---pyruvate transaminase: G5S35_20570, G5S35_27455.
* Creatinine => N-Methylhydantoin. Creatinine + H2O <=> N-Methylhydantoin + Ammonia (R02922, EC 3.5.4.21). Catalysed by cytosine/creatinine deaminase: G5S35_05770.
* N-Methylhydantoin <=> N-Carbamoylsarcosine. ATP + N-Methylhydantoin + 2 H2O <=> ADP + Orthophosphate + N-Carbamoylsarcosine (R03187, EC 3.5.2.14). Catalysed by N-methylhydantoinase A: G5S35_23595; N-methylhydantoinase B: G5S35_23600.
* L-Glutamate 5-semialdehyde => L-Glutamate. L-Glutamate 5-semialdehyde + NAD+ + H2O <=> L-Glutamate + NADH + H+ (R00245, EC 1.2.1.88). Catalysed by RHH-type transcriptional regulator, proline utilization regulon repressor / proline dehydrogenase / delta 1-pyrroline-5-carboxylate dehydrogenase: putA.
* (S)-1-Pyrroline-5-carboxylate => L-Glutamate. (S)-1-Pyrroline-5-carboxylate + NAD+ + 2 H2O <=> L-Glutamate + NADH + H+ (R00707, EC 1.2.1.88). Catalysed by RHH-type transcriptional regulator, proline utilization regulon repressor / proline dehydrogenase / delta 1-pyrroline-5-carboxylate dehydrogenase: putA.
* L-Proline => Hydroxyproline. L-Proline + 2-Oxoglutarate + Oxygen <=> Hydroxyproline + Succinate + CO2 (R01252, EC 1.14.11.2). Catalysed by prolyl 4-hydroxylase: G5S35_35780.
* L-1-Pyrroline-3-hydroxy-5-carboxylate => Hydroxyproline. Hydroxyproline + NAD+ <=> L-1-Pyrroline-3-hydroxy-5-carboxylate + NADH + H+ (R03291, EC 1.5.1.2). Catalysed by pyrroline-5-carboxylate reductase: G5S35_02245.
* L-1-Pyrroline-3-hydroxy-5-carboxylate => Hydroxyproline. Hydroxyproline + NADP+ <=> L-1-Pyrroline-3-hydroxy-5-carboxylate + NADPH + H+ (R03293, EC 1.5.1.2). Catalysed by pyrroline-5-carboxylate reductase: G5S35_02245.
* L-4-Hydroxyglutamate semialdehyde => L-erythro-4-Hydroxyglutamate. L-erythro-4-Hydroxyglutamate + NADH + H+ <=> L-4-Hydroxyglutamate semialdehyde + NAD+ + H2O (R05051, EC 1.2.1.88). Catalysed by RHH-type transcriptional regulator, proline utilization regulon repressor / proline dehydrogenase / delta 1-pyrroline-5-carboxylate dehydrogenase: putA.
* L-erythro-4-Hydroxyglutamate => (4R)-4-Hydroxy-2-oxoglutarate. L-erythro-4-Hydroxyglutamate + 2-Oxoglutarate <=> (4R)-4-Hydroxy-2-oxoglutarate + L-Glutamate (R05052, EC 2.6.1.1). Catalysed by aspartate aminotransferase: G5S35_18245, G5S35_24245.
* L-erythro-4-Hydroxyglutamate => (4R)-4-Hydroxy-2-oxoglutarate. D-Aspartate + (4R)-4-Hydroxy-2-oxoglutarate <=> Oxaloacetate + L-erythro-4-Hydroxyglutamate (R05053, EC 2.6.1.21). Catalysed by D-alanine transaminase: G5S35_00975.
* L-1-Pyrroline-3-hydroxy-5-carboxylate => L-erythro-4-Hydroxyglutamate. L-1-Pyrroline-3-hydroxy-5-carboxylate + NAD+ + 2 H2O <=> L-erythro-4-Hydroxyglutamate + NADH + H+ (R04444, EC 1.2.1.88). Catalysed by RHH-type transcriptional regulator, proline utilization regulon repressor / proline dehydrogenase / delta 1-pyrroline-5-carboxylate dehydrogenase: putA.
* L-1-Pyrroline-3-hydroxy-5-carboxylate => L-erythro-4-Hydroxyglutamate. L-1-Pyrroline-3-hydroxy-5-carboxylate + NADP+ + 2 H2O <=> L-erythro-4-Hydroxyglutamate + NADPH + H+ (R04445, EC 1.2.1.88). Catalysed by RHH-type transcriptional regulator, proline utilization regulon repressor / proline dehydrogenase / delta 1-pyrroline-5-carboxylate dehydrogenase: putA.

[Compounds on the reference map, across all species]
Peptide; S-Adenosyl-L-methionine; Pyruvate; L-Glutamate; Glyoxylate; L-Arginine; L-Ornithine; Urea; Putrescine; L-Proline; Agmatine; Sarcosine; p-Coumaroyl-CoA; Creatine; Spermidine; 4-Aminobutanoate; Feruloyl-CoA; 5-Aminopentanoate; N-Carbamoylputrescine; L-Aspartate 4-semialdehyde; Nitric oxide; 4-Aminobutyraldehyde; Guanidinoacetate; Spermine; D-Proline; Creatinine; Homocarnosine; 1,3-Diaminopropane; 4-Guanidinobutanoate; N-Carbamoylsarcosine; 5-Amino-2-oxopentanoic acid; S-Adenosylmethioninamine; Hydroxyproline; L-Glutamate 5-semialdehyde; N-Acetyl-L-glutamate 5-semialdehyde; Nopaline; Phosphocreatine; N-Methylhydantoin; 4-Guanidinobutanal; N-Acetylputrescine; 4-Acetamidobutanoate; 4-Guanidinobutanamide; Phosphoguanidinoacetate; L-Glutamyl 5-phosphate; N2-Succinyl-L-arginine; Norspermidine; N2-Succinyl-L-ornithine; 1-Pyrroline-2-carboxylate; 5-Guanidino-2-oxopentanoate; (S)-1-Pyrroline-5-carboxylate; Octopine; L-1-Pyrroline-3-hydroxy-5-carboxylate; trans-3-Hydroxy-L-proline; N-Succinyl-L-glutamate; N-Succinyl-L-glutamate 5-semialdehyde; N(omega)-Hydroxyarginine; N4-Acetylaminobutanal; L-4-Hydroxyglutamate semialdehyde; L-Arginine phosphate; (4R)-4-Hydroxy-2-oxoglutarate; L-erythro-4-Hydroxyglutamate; Feruloylputrescine; gamma-L-Glutamylputrescine; gamma-Glutamyl-gamma-aminobutyraldehyde; 4-(L-gamma-Glutamylamino)butanoate; Carboxyspermidine; Carboxynorspermidine; p-Coumaroylputrescine; cis-3-Hydroxy-L-proline; N1-(3-Aminopropyl)agmatine; N1-[(S)-3-amino-3-carboxypropyl]agmatine

[Modules complete in this genome]
* Proline biosynthesis, glutamate => proline (M00015)
* Arginine succinyltransferase pathway, arginine => glutamate (M00879)
* Proline degradation, proline => glutamate (M00970)

[Related pathways]
* Citrate cycle (TCA cycle); Arginine biosynthesis; Alanine, aspartate and glutamate metabolism; Glycine, serine and threonine metabolism; Cysteine and methionine metabolism; Lysine degradation; beta-Alanine metabolism; D-Amino acid metabolism; Glutathione metabolism; Glyoxylate and dicarboxylate metabolism; Butanoate metabolism; Pantothenate and CoA biosynthesis
